UMP biosynthesis via de novo pathway in Mesorhizobium metallidurans STM 2683

Class: Pyrimidine metabolism. Proteins placed by automatic annotation (unreviewed entries).

Sub-pathway: (S)-dihydroorotate from bicarbonate
Step 1 of 3: carbamoyl-phosphate synthase (glutamine-hydrolyzing) (EC 6.3.5.5); glutaminase (EC 3.5.1.2). Genes: carA (MESS2_780030, M5EXF6)
  hydrogencarbonate + L-glutamine + 2 ATP + H2O = carbamoyl phosphate + L-glutamate + 2 ADP + phosphate + 2 H(+) [RHEA:18633]
  L-glutamine + H2O = L-glutamate + NH4(+) [RHEA:15889]
Step 1 of 3: carbamoyl-phosphate synthase (glutamine-hydrolyzing) (EC 6.3.5.5); carbamoyl-phosphate synthase (ammonia) (EC 6.3.4.16). Genes: carB (MESS2_780049, M5EWU6)
  hydrogencarbonate + L-glutamine + 2 ATP + H2O = carbamoyl phosphate + L-glutamate + 2 ADP + phosphate + 2 H(+) [RHEA:18633]
  hydrogencarbonate + NH4(+) + 2 ATP = carbamoyl phosphate + 2 ADP + phosphate + 2 H(+) [RHEA:18029]
Step 2 of 3: aspartate carbamoyltransferase (EC 2.1.3.2). Genes: pyrB (MESS2_450064, M5ESR1)
  carbamoyl phosphate + L-aspartate = N-carbamoyl-L-aspartate + phosphate + H(+) [RHEA:20013]

Sub-pathway: orotate from (S)-dihydroorotate (quinone route)
Step 1 of 1: dihydroorotate dehydrogenase (quinone) (EC 1.3.5.2). Genes: pyrD (MESS2_1020038, M5EFJ8)
  (S)-dihydroorotate + a quinone = orotate + a quinol [RHEA:30187]

Sub-pathway: UMP from orotate
Step 1 of 2: orotate phosphoribosyltransferase (EC 2.4.2.10). Genes: pyrE (MESS2_190014, M5EP72)
  orotidine 5'-phosphate + diphosphate = orotate + 5-phospho-alpha-D-ribose 1-diphosphate [RHEA:10380]
Step 2 of 2: orotidine-5'-phosphate decarboxylase (EC 4.1.1.23). Genes: pyrF (MESS2_1190064, M5EHF2)
  orotidine 5'-phosphate + H(+) = UMP + CO2 [RHEA:11596]
